L-homocysteine biosynthesis in Paracoccus halophilus

Class: Amino-acid biosynthesis. Proteins placed by automatic annotation (unreviewed entries).

Sub-pathway: L-homocysteine from S-adenosyl-L-homocysteine
Step 1 of 1: adenosylhomocysteinase (EC 3.13.2.1). Genes: ahcY (IT41_14475, A0A099EZF8)
  S-adenosyl-L-homocysteine + H2O = L-homocysteine + adenosine [RHEA:21708]
